Organism: Homo sapiens
Evidence: text mining, prediction, high-throughput screens or automatic expansion of pathway diagrams; not curated as such by hand

Text-mined or predicted regulation:
1. PRDM14 (PR domain zinc finger protein 14) regulates transcription of [this gene product] [PAZAR, DoRothEA confidence D; PMID 20953172]
2. Transcription factors without a cited paper, each regulates transcription of [this gene product]: CEBPZ, USF2 [ReMap, DoRothEA confidence D]; CTCF, E2F1, E2F4, EGR1, ETS1, FOS, GATA3, MITF, STAT1, TAL1, TFAP2C [PAZAR, DoRothEA confidence D]; SIN3A [ENCODE-proximal]

Target: FAM161A
Identifier: Q3B820
Protein name: Protein FAM161A